Organism: Sesamum indicum
Source: PlantRegMap
Method: promoter scan with the factor's binding motif, no further support

Genes with the motif in their promoter (203):
LOC105155259, LOC105155416, LOC105155448, LOC105155660, LOC105155717, LOC105155953, LOC105156133, LOC105156201, LOC105156223, LOC105156276, LOC105156412, LOC105156491, LOC105156532, LOC105156777, LOC105157051, LOC105157103, LOC105157197, LOC105157317, LOC105157347, LOC105157363, LOC105157498, LOC105157591, LOC105157598, LOC105157614, LOC105157666,
LOC105157669, LOC105157693, LOC105157738, LOC105157948, LOC105158027, LOC105158188, LOC105158787, LOC105158902, LOC105159071, LOC105159231, LOC105159476, LOC105159578, LOC105159660, LOC105159956, LOC105160115, LOC105160153, LOC105160172, LOC105160185, LOC105160318, LOC105160903, LOC105161447, LOC105161583, LOC105161750, LOC105162126, LOC105162127,
LOC105162215, LOC105162348, LOC105162356, LOC105162409, LOC105162422, LOC105162423, LOC105162512, LOC105162604, LOC105162671, LOC105162839, LOC105162891, LOC105162973, LOC105163093, LOC105163137, LOC105163221, LOC105163231, LOC105163323, LOC105163425, LOC105163499, LOC105163552, LOC105163872, LOC105163904, LOC105164093, LOC105164232, LOC105164254,
LOC105164418, LOC105165012, LOC105165111, LOC105165183, LOC105165202, LOC105165485, LOC105165738, LOC105165762, LOC105165968, LOC105166102, LOC105166112, LOC105166161, LOC105166549, LOC105166728, LOC105166965, LOC105167098, LOC105167141, LOC105167219, LOC105167400, LOC105167807, LOC105167885, LOC105167980, LOC105168108, LOC105168247, LOC105168529,
LOC105168620, LOC105168832, LOC105169175, LOC105169313, LOC105169626, LOC105169669, LOC105169793, LOC105169822, LOC105169895, LOC105169896, LOC105170005, LOC105170057, LOC105170478, LOC105170741, LOC105170813, LOC105170861, LOC105170888, LOC105170893, LOC105171155, LOC105171265, LOC105171276, LOC105171317, LOC105171420, LOC105171493, LOC105171973,
LOC105172245, LOC105172405, LOC105172446, LOC105172667, LOC105173013, LOC105173106, LOC105173139, LOC105173463, LOC105173749, LOC105174047, LOC105174185, LOC105174270, LOC105174514, LOC105174545, LOC105174691, LOC105174828, LOC105174871, LOC105174881, LOC105175001, LOC105175008, LOC105175309, LOC105175355, LOC105175356, LOC105175395, LOC105175428,
LOC105175540, LOC105175697, LOC105175878, LOC105175938, LOC105176145, LOC105176159, LOC105176261, LOC105176365, LOC105176379, LOC105176437, LOC105176513, LOC105176528, LOC105176544, LOC105176660, LOC105176671, LOC105176674, LOC105176734, LOC105176810, LOC105176993, LOC105177041, LOC105177144, LOC105177146, LOC105177460, LOC105177590, LOC105177668,
LOC105177741, LOC105177782, LOC105177953, LOC105177980, LOC105178120, LOC105178289, LOC105178318, LOC105178444, LOC105178458, LOC105178597, LOC105178624, LOC105178709, LOC105179086, LOC105179108, LOC105179182, LOC105179189, LOC105179296, LOC105179550, LOC105179576, LOC105179615, LOC105179629, LOC105179691, LOC105179704, LOC105179860, LOC105180263,
LOC105180303, TRNAT-AGU, TRNAY-GUA

Regulon: LOC105178495 targets
